Polypeptide chain elongation in Rickettsia tamurae subsp. buchneri

Class: Protein biosynthesis. Proteins placed by automatic annotation (unreviewed entries).

Other members. Genes: efp (REISMN_01470, A0A8E0WNE5)
